# Amino acid metabolism > biosynthesis > shikimate family > phenylalanine and tyrosine > chorismate mutase

Organism: Aegilops tauschii
Source: MapMan bin assignment (PLAZA 5.0)

Genes assigned to this bin (3):
- AET3Gv20708100
- AET6Gv20378600
- AET7Gv20622000

Identifier: 4.1.5.2.1
Parent bin: Amino acid metabolism > biosynthesis > shikimate family > phenylalanine and tyrosine
